Others in Lactobacillus brevis KB290
Subsystem of AGORA2 Lactobacillus brevis KB290, a genome-scale metabolic model of Lactobacillus brevis KB290, version 2.01. It holds 4 reactions and 6 genes.
Reactions are grouped by the subsystem they have in other AGORA2 strains.

1. 5-methyltetrahydropteroyltri-l-glutamate synthesis
   H+ + NADH + L-serine + Tetrahydropteroyltri L glutamate <=> 5 Methyltetrahydropteroyltri L glutamate + Glycine + H2O + NAD+  (cytoplasm)

2. Trimetaphosphate hydrolase
   H2O + Trimetaphosphate <=> H+ + triphosphate(5-)  (cytoplasm)
   Genes: WP_011667347.1

3. triphosphoribosyl-dephospho-CoA synthase
   ATP + Dephospho-CoA + H+ <=> Adenine + 2-(5-triphosphoribosyl)-3-dephospho-CoA  (cytoplasm)
   Genes: LVISKB_RS03835 or LVISKB_RS05680 or WP_015473510.1 or DQN51_RS01450 [WP_011667064.1]

4. Peptide-methionine thioredoxin-disulfide S-oxidoreductase
   H2O + Peptide-L-methionine + Oxidized thioredoxin <=> Peptide-L-methionine (R)-S-oxide + Reduced thioredoxin  (cytoplasm)
   Genes: LVISKB_RS05785
   MetaNetX MNXR85179